Pathway: Ether lipid metabolism - Babylonia areolata (ivory shell)
KEGG pathway barl00565
Organism: Babylonia areolata (ivory shell) (Eukaryotes > Animals > other Protostomes > Mollusks)
Projected from a reference pathway through KEGG orthologs, so not all of it need apply to this organism.
Only part of this genome's gene assignments is listed here.
Class: Metabolism > Lipid metabolism

Sulfoglycolipids biosynthesis, ceramide/1-alkyl-2-acylglycerol => sulfatide/seminolipid (module M00067, complete in this genome):
1) N-Acylsphingosine => Galactosylceramide. UDP-alpha-D-galactose + N-Acylsphingosine <=> UDP + Galactosylceramide (R01500, EC 2.4.1.47). Catalysed by ceramide galactosyltransferase: 143281223, 143299561.
2) Galactosylceramide => Sulfatide. 3'-Phosphoadenylyl sulfate + Galactosylceramide <=> Adenosine 3',5'-bisphosphate + Sulfatide (R04017, EC 2.8.2.11). Catalysed by galactosylceramide sulfotransferase: 143278064.
3) New starting compound: 1-Alkyl-2-acylglycerol => Galactosyl-1-alkyl-2-acylglycerol. 1-Alkyl-2-acylglycerol + UDP-alpha-D-galactose <=> Galactosyl-1-alkyl-2-acylglycerol + UDP (R10804, EC 2.4.1.47). Catalysed by ceramide galactosyltransferase: 143281223, 143299561.
4) Galactosyl-1-alkyl-2-acylglycerol => Seminolipid. 3'-Phosphoadenylyl sulfate + Galactosyl-1-alkyl-2-acylglycerol <=> Adenosine 3',5'-bisphosphate + Seminolipid (R10805, EC 2.8.2.11). Catalysed by galactosylceramide sulfotransferase: 143278064.

Further reactions:
- 1-(1-Alkenyl)-sn-glycero-3-phosphocholine => sn-Glycero-3-phosphocholine. 1-(1-Alkenyl)-sn-glycero-3-phosphocholine + H2O <=> Aldehyde + sn-Glycero-3-phosphocholine (R02745, EC 3.3.2.2). Catalysed by alkenylglycerophosphocholine hydrolase: 143286562.
- sn-Glycero-3-phosphoethanolamine => 1-(1-Alkenyl)-sn-glycero-3-phosphoethanolamine. 1-(1-Alkenyl)-sn-glycero-3-phosphoethanolamine + H2O <=> Aldehyde + sn-Glycero-3-phosphoethanolamine (R03415, EC 3.3.2.2). Catalysed by alkenylglycerophosphocholine hydrolase: 143286562.
- O-1-Alk-1-enyl-2-acyl-sn-glycero-3-phosphoethanolamine => 1-(1-Alkenyl)-sn-glycero-3-phosphoethanolamine. O-1-Alk-1-enyl-2-acyl-sn-glycero-3-phosphoethanolamine + H2O <=> 1-(1-Alkenyl)-sn-glycero-3-phosphoethanolamine + Carboxylate (R07379, EC 3.1.1.4). Catalysed by cytosolic phospholipase A2: 143275481; calcium-independent phospholipase A2: 143292694; HRAS-like suppressor 3: 143277005.
- 1-(1-Alkenyl)-sn-glycero-3-phosphoethanolamine => 1-(1-Alkenyl)-sn-glycerol. 1-(1-Alkenyl)-sn-glycero-3-phosphoethanolamine + H2O <=> 1-(1-Alkenyl)-sn-glycerol + Ethanolamine phosphate (R07380, EC 3.1.4.-). Catalysed by ectonucleotide pyrophosphatase/phosphodiesterase family member 6: 143276692.
- 1-(1-Alkenyl)-sn-glycero-3-phosphoethanolamine => 1-(1-Alkenyl)-sn-glycero-3-phosphate. 1-(1-Alkenyl)-sn-glycero-3-phosphoethanolamine + H2O <=> 1-(1-Alkenyl)-sn-glycero-3-phosphate + Ethanolamine (R07388, EC 3.1.4.39). Catalysed by lysophospholipase D: 143302232.
- O-1-Alk-1-enyl-2-acyl-sn-glycero-3-phosphoethanolamine <=> 1-Alkenyl-2-acylglycerol. O-1-Alk-1-enyl-2-acyl-sn-glycero-3-phosphoethanolamine + CMP <=> 1-Alkenyl-2-acylglycerol + CDP-ethanolamine (R07384, EC 2.7.8.1). Catalysed by ethanolaminephosphotransferase: 143295381; choline/ethanolamine phosphotransferase: 143286805.
- O-1-Alk-1-enyl-2-acyl-sn-glycero-3-phosphoethanolamine => 2-Acyl-1-(1-alkenyl)-sn-glycero-3-phosphate. O-1-Alk-1-enyl-2-acyl-sn-glycero-3-phosphoethanolamine + H2O <=> 2-Acyl-1-(1-alkenyl)-sn-glycero-3-phosphate + Ethanolamine (R07385, EC 3.1.4.4). Catalysed by phospholipase D3/4: 143280774.
- 1-Alkyl-2-acetyl-sn-glycerol => 2-Acetyl-1-alkyl-sn-glycero-3-phosphocholine. CDP-choline + 1-Alkyl-2-acetyl-sn-glycerol <=> CMP + 2-Acetyl-1-alkyl-sn-glycero-3-phosphocholine (R04321, EC 2.7.8.2). Catalysed by choline/ethanolamine phosphotransferase: 143286805.
- 2-Acetyl-1-alkyl-sn-glycero-3-phosphocholine => 1-Organyl-2-lyso-sn-glycero-3-phosphocholine. 2-Acetyl-1-alkyl-sn-glycero-3-phosphocholine + H2O <=> 1-Organyl-2-lyso-sn-glycero-3-phosphocholine + Acetate (R04452, EC 3.1.1.47). Catalysed by platelet-activating factor acetylhydrolase IB subunit alpha: 143288068; platelet-activating factor acetylhydrolase IB subunit beta/gamma: 143277668.
- 1-Organyl-2-lyso-sn-glycero-3-phosphocholine => 2-Acetyl-1-alkyl-sn-glycero-3-phosphocholine. Acetyl-CoA + 1-Organyl-2-lyso-sn-glycero-3-phosphocholine <=> CoA + 2-Acetyl-1-alkyl-sn-glycero-3-phosphocholine (R03437, EC 2.3.1.67). Catalysed by lysophosphatidylcholine acyltransferase / lyso-PAF acetyltransferase: 143285520.
- 1-Organyl-2-lyso-sn-glycero-3-phosphocholine => 1-Radyl-2-acyl-sn-glycero-3-phosphocholine. Acyl-CoA + 1-Organyl-2-lyso-sn-glycero-3-phosphocholine <=> CoA + 1-Radyl-2-acyl-sn-glycero-3-phosphocholine (R03438, EC 2.3.1.23). Catalysed by lysophosphatidylcholine acyltransferase / lyso-PAF acetyltransferase: 143285520.
- 1-Radyl-2-acyl-sn-glycero-3-phosphocholine => 1-Organyl-2-lyso-sn-glycero-3-phosphocholine. 1-Radyl-2-acyl-sn-glycero-3-phosphocholine + H2O <=> 1-Organyl-2-lyso-sn-glycero-3-phosphocholine + Carboxylate (R07387, EC 3.1.1.4). Catalysed by cytosolic phospholipase A2: 143275481; calcium-independent phospholipase A2: 143292694; HRAS-like suppressor 3: 143277005.
- 1-Alkyl-2-acylglycerol => 1-Alkyl-2-acylglycerophosphoethanolamine. CDP-ethanolamine + 1-Alkyl-2-acylglycerol <=> CMP + 1-Alkyl-2-acylglycerophosphoethanolamine (R06364, EC 2.7.8.1). Catalysed by ethanolaminephosphotransferase: 143295381; choline/ethanolamine phosphotransferase: 143286805.
- 1-Alkyl-2-acylglycerophosphoethanolamine => O-1-Alk-1-enyl-2-acyl-sn-glycero-3-phosphoethanolamine. 1-Alkyl-2-acylglycerophosphoethanolamine + 2 Ferrocytochrome b5 + Oxygen + 2 H+ <=> O-1-Alk-1-enyl-2-acyl-sn-glycero-3-phosphoethanolamine + 2 Ferricytochrome b5 + 2 H2O (R04571, EC 1.14.19.77). Catalysed by plasmanylethanolamine desaturase: 143285701.
- 1-Alkyl-2-acylglycerol => 1-Radyl-2-acyl-sn-glycero-3-phosphocholine. 1-Alkyl-2-acylglycerol + CDP-choline <=> 1-Radyl-2-acyl-sn-glycero-3-phosphocholine + CMP (R07389, EC 2.7.8.2). Catalysed by choline/ethanolamine phosphotransferase: 143286805.
- Acylglycerone phosphate => O-Alkylglycerone phosphate. Acylglycerone phosphate + Long-chain alcohol <=> O-Alkylglycerone phosphate + Long-chain acid anion (R04311, EC 2.5.1.26). Catalysed by alkyldihydroxyacetonephosphate synthase: 143276626.

Modules complete in this genome:
- Sulfoglycolipids biosynthesis, ceramide/1-alkyl-2-acylglycerol => sulfatide/seminolipid (M00067)
